L-proline degradation into L-glutamate in Maricaulis salignorans

Class: Amino-acid degradation. Proteins placed by automatic annotation (unreviewed entries).

Sub-pathway: L-glutamate from L-proline
Step 2 of 2: L-glutamate gamma-semialdehyde dehydrogenase (EC 1.2.1.88); proline dehydrogenase (EC 1.5.5.2). Genes: SAMN04488568_102330 (A0A1G9NFI7)
  L-glutamate 5-semialdehyde + NAD(+) + H2O = L-glutamate + NADH + 2 H(+) [RHEA:30235]
  L-proline + a quinone = (S)-1-pyrroline-5-carboxylate + a quinol + H(+) [RHEA:23784]
